nucleobase ascorbate transport I

Organism: Zea mays B73
Source: MaizeGDB_E2P2_B73 E2P2 pathway table (computationally predicted pathway/genome database)

Identifier: PWY-6237
Pathway class: Transport
References: PMID 11283348, 8721750

Summary (from the reference record of this pathway):
Nucleobase derivatives play important roles in cell energization, senescence, and defense reactions. Nucelobase metabolism is compartmentalized extensively and that suggests that several nucleobase transporters with distinct specificities function in different membranes. The Atpup1 gene was identified from Arabidopsis thaliana. Atpup1 was shown to be a a purine transporter by complementation tests in yeast mutants. Nucleobase transporters have been reported in microbes and fungi and belong to NAT family (nucleobase ascorbate transporters. In Zea mays 13 genes have been identified. Leaf permease 1 is a NAT gene known to play a physiological role in chloroplast development and membrane integrity of Zea mays [PMID 8721750]. It transports uric acid–xanthine with high efficiency [PMID 11283348].

Reaction steps:
1. urate + H+ => urate + H+ (TRANS-RXN-207; transport across a membrane, sides not stored in this copy)
   no enzyme is linked to this step in the database
2. urate + NADH + H+ <=> xanthine + NAD+ + H2O (EC 1.17.1.4; RXN0-901)
   enzyme: xanthine dehydrogenase, encoded by Zm00001eb021020, Zm00001eb027570, Zm00001eb411330
3. xanthine + H+ => xanthine + H+ (TRANS-RXN-206; transport across a membrane, sides not stored in this copy)
   no enzyme is linked to this step in the database

Genes (3): Zm00001eb021020, Zm00001eb027570, Zm00001eb411330
